Organism: Cyanidioschyzon merolae strain 10D. Proteins placed by automatic annotation (unreviewed entries).

Member: 5-amino-6-(D-ribitylamino)uracil--L-tyrosine 4-hydroxyphenyl transferase (EC 2.5.1.147). Genes: CYME_CMK049C (M1V898)
  5-amino-6-(D-ribitylamino)uracil + L-tyrosine + S-adenosyl-L-methionine = 5-amino-5-(4-hydroxybenzyl)-6-(D-ribitylimino)-5,6-dihydrouracil + 2-iminoacetate + 5'-deoxyadenosine + L-methionine + H(+) [RHEA:55200]
Other members. Genes: CYME_CMT265C (M1VCJ7)

Pathway: coenzyme F0 biosynthesis (cofactor biosynthesis) in Cyanidioschyzon merolae strain 10D.
